Acetyl-CoA biosynthesis in Arthrobacter woluwensis

Class: Metabolic intermediate biosynthesis. Proteins placed by automatic annotation (unreviewed entries).

Sub-pathway: acetyl-CoA from acetate
Step 1 of 2: acetate kinase (EC 2.7.2.1). Genes: ackA (SAMN04489745_0756, A0A1H4KRP6)
  acetate + ATP = acetyl phosphate + ADP [RHEA:11352]
Step 2 of 2: phosphate acetyltransferase (EC 2.3.1.8). Genes: SAMN04489745_0755 (A0A1H4KQS0)
  acetyl-CoA + phosphate = acetyl phosphate + CoA [RHEA:19521]
